One subsystem of EMBL GEMs Marinobacter excellens HL 55, a genome-scale metabolic model of Marinobacter excellens HL 55: 23 reactions and 10 genes.
The model file names no subsystems; reactions are grouped by the subsystem or pathway that their identifiers have in BiGG, VMH, KEGG or MetaCyc, so a group may be only a fragment of its pathway.

1. 3-methylbutanoic acid transport via diffusion (extracellular to periplasm)
   3-Methylbutanoic acid [extracellular space] ⇌ 3-Methylbutanoic acid [periplasm]
   Genes: WP_044388569.1 or WP_044389046.1

2. 3OXOADPt LPAREN ex RPAREN
   3-Oxoadipate [extracellular space] ⇌ 3-Oxoadipate [periplasm]

3. Arsenate transporter (extracellular to periplasm)
   Arsenate [extracellular space] ⇌ Arsenate [periplasm]
   Genes: WP_044388569.1 or WP_044389046.1

4. Catechol transport via diffusion  extracellular to periplasm
   Catechol [extracellular space] ⇌ Catechol [periplasm]

5. CHOLS LPAREN ex RPAREN
   Choline sulfate [extracellular space] ⇌ Choline sulfate [periplasm]
   Genes: WP_044387022.1

6. Fatty acid (dodecanoate) transport via facilitated irreversible diffusion (extracellular to periplasm)
   Dodecanoate (n-C12:0) [extracellular space] → Dodecanoate (n-C12:0) [periplasm]
   Genes: WP_044386118.1 or WP_082049085.1

7. Fe-enterobactin transport via ton system (extracellular)
   Fe-enterobactin [extracellular space] + H+ [periplasm] → H+ [cytosol] + Fe-enterobactin [periplasm]

8. Guanine transport via diffusion (extracellular to periplasm)
   Guanine [extracellular space] ⇌ Guanine [periplasm]
   Genes: WP_044388569.1 or WP_044389046.1

9. Hexadecanoate transport via facilitated irreversible diffusion (extracellular to periplasm)
   Hexadecanoate (n-C16:0) [extracellular space] → Hexadecanoate (n-C16:0) [periplasm]
   Genes: WP_044386118.1 or WP_082049085.1

10. Hexadecenoate transport via facilitated irreversible diffusion (extracellular to periplasm)
   Hexadecenoate (n-C16:1) [extracellular space] → Hexadecenoate (n-C16:1) [periplasm]
   Genes: WP_044386118.1 or WP_082049085.1

11. 4-hydroxyphenylacetate transport via diffusion (extracellular to periplasm)
   4-Hydroxyphenylacetate [extracellular space] ⇌ 4-Hydroxyphenylacetate [periplasm]
   Genes: WP_044386272.1

12. KDO(2)-lipid IV A transport via vector (periplasm to extracellular)
   KDO(2)-lipid IV(A) [periplasm] → KDO(2)-lipid IV(A) [extracellular space]

13. Octadecanoate transport via facilitated irreversible diffusion (extracellular to periplasm)
   Octadecanoate (n-C18:0) [extracellular space] → Octadecanoate (n-C18:0) [periplasm]
   Genes: WP_044386118.1 or WP_082049085.1

14. Octadecenoate (n-C18:1) transport via facilitated irreversible diffusion (extracellular to periplasm)
   Octadecenoate (n-C18:1) [extracellular space] → Octadecenoate (n-C18:1) [periplasm]
   Genes: WP_044386118.1 or WP_082049085.1

15. P Xylt1
   P-methyltoluene [extracellular space] ⇌ P-methyltoluene [periplasm]

16. Salmochelin S4 Fe III transport via ton system extracellular
   H+ [periplasm] + Salmochelin-S4-Fe-III [extracellular space] → H+ [cytosol] + Salmochelin-S4-Fe-III [periplasm]

17. Toluene  outer membrane porin transport
   Toluene [extracellular space] ⇌ Toluene [periplasm]
   Genes: WP_044388569.1 or WP_044389046.1

18. Tetradecanoate transport via facilitated irreversible diffusion (extracellular to periplasm)
   Tetradecanoate (n-C14:0) [extracellular space] → Tetradecanoate (n-C14:0) [periplasm]
   Genes: WP_044386118.1 or WP_082049085.1

19. Tetradecenoate transport via facilitated irreversible diffusion (extracellular to periplasm)
   Tetradecenoate (n-C14:1) [extracellular space] → Tetradecenoate (n-C14:1) [periplasm]
   Genes: WP_044386118.1 or WP_082049085.1

20. Novobiocin transport via diffusion (extracellular to periplasm)
   Novobiocin [extracellular space] ⇌ Novobiocin [periplasm]
   Genes: none (spontaneous)

21. Novobiocin transport via TolC system
   H+ [periplasm] + Novobiocin [periplasm] → H+ [cytosol] + Novobiocin [extracellular space]
   Genes: (WP_044386823.1 and WP_044387536.1 and WP_044389218.1) or (WP_044387536.1 and WP_044389218.1 and WP_044389219.1)

22. Rifampin transport via diffusion (extracellular to periplasm)
   Rifampin [extracellular space] ⇌ Rifampin [periplasm]
   Genes: none (spontaneous)

23. Rifampin transport via TolC system
   H+ [periplasm] + Rifampin [periplasm] → H+ [cytosol] + Rifampin [extracellular space]
   Genes: (WP_044386823.1 and WP_044387536.1 and WP_044389218.1) or (WP_044387536.1 and WP_044389218.1 and WP_044389219.1)

Subsystem: Transport, Outer Membrane